DNA damage response > nonhomologous end-joining (NHEJ) repair > DNA ligase (LIG6)
Eucalyptus grandis, MapMan bin assignment (PLAZA 5.0)

Identifier: 14.4.5
Parent bin: DNA damage response > nonhomologous end-joining (NHEJ) repair

Genes assigned to this bin (1):
- LOC104449680 (DNA ligase 6)
